Amino acid metabolism > biosynthesis > pyruvate family > pyruvate-derived amino acids > leucine > isopropylmalate isomerase heterodimer > large subunit
Triticum aestivum, MapMan bin assignment (PLAZA 5.0)

Identifier: 4.1.3.2.5.2.1
Parent bin: Amino acid metabolism > biosynthesis > pyruvate family > pyruvate-derived amino acids > leucine > isopropylmalate isomerase heterodimer

Genes assigned to this bin (4):
- LOC123044105 (3-isopropylmalate dehydratase large subunit, chloroplastic)
- LOC123131953 (3-isopropylmalate dehydratase large subunit, chloroplastic)
- LOC123135973 (3-isopropylmalate dehydratase large subunit, chloroplastic)
- LOC123143470 (3-isopropylmalate dehydratase large subunit, chloroplastic)
